Transport, Inner Membrane in Bartonella doshiae NCTC 12862 ATCC 700133
Subsystem of EMBL GEMs Bartonella doshiae NCTC 12862 ATCC 700133, a genome-scale metabolic model of Bartonella doshiae NCTC 12862 ATCC 700133. It holds 94 reactions and 22 genes.
The model file names no subsystems; reactions are grouped by the subsystem or pathway that their identifiers have in BiGG, VMH, KEGG or MetaCyc, so a group may be only a fragment of its pathway.

reaction | equation | compartment | EC | gene rule | PMID
1,2 diacylglycerol transport via flipping (periplasm to cytoplasm, n-C14:0) | 1,2-Diacyl-sn-glycerol (ditetradecanoyl, n-C14:0) [periplasm] → 1,2-Diacyl-sn-glycerol (ditetradecanoyl, n-C14:0) [cytosol] | several | - | - | -
1,2 diacylglycerol transport via flipping (periplasm to cytoplasm, n-C14:1) | 1,2-Diacyl-sn-glycerol (ditetradec-7-enoyl, n-C14:1) [periplasm] → 1,2-Diacyl-sn-glycerol (ditetradec-7-enoyl, n-C14:1) [cytosol] | several | - | - | -
1,2 diacylglycerol transport via flipping (periplasm to cytoplasm, n-C16:0) | 1,2-Diacyl-sn-glycerol (dihexadecanoyl, n-C16:0) [periplasm] → 1,2-Diacyl-sn-glycerol (dihexadecanoyl, n-C16:0) [cytosol] | several | - | - | -
1,2 diacylglycerol transport via flipping (periplasm to cytoplasm, n-C16:1) | 1,2-Diacyl-sn-glycerol (dihexadec-9-enoyl, n-C16:1) [periplasm] → 1,2-Diacyl-sn-glycerol (dihexadec-9-enoyl, n-C16:1) [cytosol] | several | - | - | -
1,2 diacylglycerol transport via flipping (periplasm to cytoplasm, n-C18:0) | 1,2-Diacyl-sn-glycerol (dioctadecanoyl, n-C18:0) [periplasm] → 1,2-Diacyl-sn-glycerol (dioctadecanoyl, n-C18:0) [cytosol] | several | - | - | -
1,2 diacylglycerol transport via flipping (periplasm to cytoplasm, n-C18:1) | 1,2-Diacyl-sn-glycerol (dioctadec-11-enoyl, n-C18:1) [periplasm] → 1,2-Diacyl-sn-glycerol (dioctadec-11-enoyl, n-C18:1) [cytosol] | several | - | - | -
2-Acyl-sn-glycero-3-phosphatidate (n-C12:0) transporter via facilitated diffusion (periplasm) | 2-dodecanoyl-sn-glycerol 3-phosphate [periplasm] → 2-dodecanoyl-sn-glycerol 3-phosphate [cytosol] | several | - | - | -
2-Acyl-sn-glycero-3-phosphoethanolamine (n-C12:0) transporter via facilitated diffusion (periplasm) | 2-Acyl-sn-glycero-3-phosphoethanolamine (n-C12:0) [periplasm] → 2-Acyl-sn-glycero-3-phosphoethanolamine (n-C12:0) [cytosol] | several | - | - | -
2-Acyl-sn-glycero-3-phosphoethanolamine (n-C14:0) transporter via facilitated diffusion (periplasm) | 2-Acyl-sn-glycero-3-phosphoethanolamine (n-C14:0) [periplasm] → 2-Acyl-sn-glycero-3-phosphoethanolamine (n-C14:0) [cytosol] | several | - | - | -
2-Acyl-sn-glycero-3-phosphoethanolamine (n-C16:0) transporter via facilitated diffusion (periplasm) | 2-Acyl-sn-glycero-3-phosphoethanolamine (n-C16:0) [periplasm] → 2-Acyl-sn-glycero-3-phosphoethanolamine (n-C16:0) [cytosol] | several | - | - | -
2-Acyl-sn-glycero-3-phosphoethanolamine (n-C16:1) transporter via facilitated diffusion (periplasm) | 2-Acyl-sn-glycero-3-phosphoethanolamine (n-C16:1) [periplasm] → 2-Acyl-sn-glycero-3-phosphoethanolamine (n-C16:1) [cytosol] | several | - | - | -
2-Acyl-sn-glycero-3-phosphoethanolamine (n-C18:0) transporter via facilitated diffusion (periplasm) | 2-Acyl-sn-glycero-3-phosphoethanolamine (n-C18:0) [periplasm] → 2-Acyl-sn-glycero-3-phosphoethanolamine (n-C18:0) [cytosol] | several | - | - | -
2-Acyl-sn-glycero-3-phosphoglycerol (n-C12:0) transporter via facilitated diffusion (periplasm) | 2-Acyl-sn-glycero-3-phosphoglycerol (n-C12:0) [periplasm] → 2-Acyl-sn-glycero-3-phosphoglycerol (n-C12:0) [cytosol] | several | - | - | -
3OXOADPt LPAREN pp RPAREN | H+ [periplasm] + 3-Oxoadipate [periplasm] ⇌ H+ [cytosol] + 3-Oxoadipate [cytosol] | several | - | WP_004855822.1 | -
Na+/Acetate symport (periplasm) | Acetate [periplasm] + Sodium [periplasm] ⇌ Acetate [cytosol] + Sodium [cytosol] | several | - | - | -
2-oxoglutarate reversible transport via symport (periplasm) | 2-Oxoglutarate [periplasm] + H+ [periplasm] ⇌ 2-Oxoglutarate [cytosol] + H+ [cytosol] | several | - | WP_004855822.1 | -
D-alanyl-D-alanine (DalaDala) transport via ABC system (periplasm) | ATP [cytosol] + H2O [cytosol] + D-Alanyl-D-alanine [periplasm] → ADP [cytosol] + D-Alanyl-D-alanine [cytosol] + H+ [cytosol] + Phosphate [cytosol] | several | - | - | -
L-alanine transport in via proton symport (periplasm) | L-Alanine [periplasm] + H+ [periplasm] → L-Alanine [cytosol] + H+ [cytosol] | several | - | WP_004855790.1 | -
L-arginine transport via ABC system (periplasm) | ATP [cytosol] + H2O [cytosol] + L-Arginine [periplasm] → ADP [cytosol] + L-Arginine [cytosol] + H+ [cytosol] + Phosphate [cytosol] | several | 3.6.3.21 | - | -
Arginine/agmatine antiport (periplasm) | Agmatine [cytosol] + L-Arginine [periplasm] ⇌ L-Arginine [cytosol] + Agmatine [periplasm] | several | - | - | -
L-aspartate transport via ABC system (periplasm) | ATP [cytosol] + H2O [cytosol] + L-Aspartate [periplasm] → ADP [cytosol] + L-Aspartate [cytosol] + H+ [cytosol] + Phosphate [cytosol] | several | 3.6.3.21 | WP_004855751.1 and WP_004855752.1 and WP_004855755.1 and WP_004855757.1 | -
Beta-alanine transport in via proton symport (periplasm) | Beta-Alanine [periplasm] + H+ [periplasm] → Beta-Alanine [cytosol] + H+ [cytosol] | several | - | WP_004855790.1 | -
Butyrate transport via proton symport, reversible (periplasm) | Butyrate (n-C4:0) [periplasm] + H+ [periplasm] ⇌ Butyrate (n-C4:0) [cytosol] + H+ [cytosol] | several | - | - | -
CO2 transporter via diffusion (periplasm) | CO2 [periplasm] ⇌ CO2 [cytosol] | several | - | none (spontaneous) | -
D-alanine transport in via proton symport (periplasm) | D-Alanine [periplasm] + H+ [periplasm] → D-Alanine [cytosol] + H+ [cytosol] | several | - | WP_004855790.1 | -
D-serine transport in via proton symport (periplasm) | H+ [periplasm] + D-Serine [periplasm] → H+ [cytosol] + D-Serine [cytosol] | several | - | WP_004855790.1 | -
Ethanol reversible transport via diffusion (periplasm) | Ethanol [periplasm] ⇌ Ethanol [cytosol] | several | - | none (spontaneous) | -
Iron (II) transport via ABC system (GTP) (periplasm) | GTP [cytosol] + H2O [cytosol] + Fe2+ [periplasm] → Fe2+ [cytosol] + GDP [cytosol] + H+ [cytosol] + Phosphate [cytosol] | several | - | WP_004855347.1 | -
Iron (III) transport via ABC system (GTP) (periplasm) | GTP [cytosol] + H2O [cytosol] + Fe3+ [periplasm] → Fe3+ [cytosol] + GDP [cytosol] + H+ [cytosol] + Phosphate [cytosol] | several | - | WP_004855347.1 | -
Enterochelin transport (secretion) | Enterochelin [cytosol] + H+ [periplasm] → H+ [cytosol] + Enterochelin [periplasm] | several | - | - | -
Formate transport via diffusion (cytoplasm to periplasm) | Formate [cytosol] → Formate [periplasm] | several | - | - | -
Sn-glycerol-3-phosphocholine transport via ABC system (periplasm) | ATP [cytosol] + H2O [cytosol] + Sn-Glycero-3-phosphocholine [periplasm] → ADP [cytosol] + Sn-Glycero-3-phosphocholine [cytosol] + H+ [cytosol] + Phosphate [cytosol] | several | - | WP_004855231.1 and WP_004855234.1 and WP_004855237.1 and WP_004855240.1 | -
Sn-glycerol-3-phosphoethanolamine transport via ABC system (periplasm) | ATP [cytosol] + H2O [cytosol] + Sn-Glycero-3-phosphoethanolamine [periplasm] → ADP [cytosol] + Sn-Glycero-3-phosphoethanolamine [cytosol] + H+ [cytosol] + Phosphate [cytosol] | several | - | WP_004855231.1 and WP_004855234.1 and WP_004855237.1 and WP_004855240.1 | -
Sn-glycerol-3-phosphoglycerol transport via ABC system (periplasm) | ATP [cytosol] + H2O [cytosol] + Glycerophosphoglycerol [periplasm] → ADP [cytosol] + Glycerophosphoglycerol [cytosol] + H+ [cytosol] + Phosphate [cytosol] | several | - | WP_004855231.1 and WP_004855234.1 and WP_004855237.1 and WP_004855240.1 | -
Sn-glycerol-3-phosphoethanolamine transport via ABC system (periplasm) | ATP [cytosol] + H2O [cytosol] + Sn-Glycero-3-phospho-1-inositol [periplasm] → ADP [cytosol] + Sn-Glycero-3-phospho-1-inositol [cytosol] + H+ [cytosol] + Phosphate [cytosol] | several | - | WP_004855231.1 and WP_004855234.1 and WP_004855237.1 and WP_004855240.1 | -
Sn-glycerol-3-phosphoserine transport via ABC system (periplasm) | ATP [cytosol] + H2O [cytosol] + Glycerophosphoserine [periplasm] → ADP [cytosol] + Glycerophosphoserine [cytosol] + H+ [cytosol] + Phosphate [cytosol] | several | - | WP_004855231.1 and WP_004855234.1 and WP_004855237.1 and WP_004855240.1 | -
L-glutamate transport via ABC system (periplasm) | ATP [cytosol] + H2O [cytosol] + L-Glutamate [periplasm] → ADP [cytosol] + L-Glutamate [cytosol] + H+ [cytosol] + Phosphate [cytosol] | several | 3.6.3.21 | WP_004855751.1 and WP_004855752.1 and WP_004855755.1 and WP_004855757.1 | -
Sn-Glycerol 2-phosphate transport via ABC system (periplasm) | ATP [cytosol] + H2O [cytosol] + Glycerol 2-phosphate [periplasm] → ADP [cytosol] + Glycerol 2-phosphate [cytosol] + H+ [cytosol] + Phosphate [cytosol] | several | - | WP_004855231.1 and WP_004855234.1 and WP_004855237.1 and WP_004855240.1 | -
Sn-Glycerol 3-phosphate transport via ABC system (periplasm) | ATP [cytosol] + H2O [cytosol] + Glycerol 3-phosphate [periplasm] → ADP [cytosol] + Glycerol 3-phosphate [cytosol] + H+ [cytosol] + Phosphate [cytosol] | several | 3.6.3.20 | WP_004855231.1 and WP_004855234.1 and WP_004855237.1 and WP_004855240.1 | -
Glycerol transport via channel (periplasm) | Glycerol [cytosol] ⇌ Glycerol [periplasm] | several | - | none (spontaneous) | -
Glycine transport in via proton symport (periplasm) | Glycine [periplasm] + H+ [periplasm] → Glycine [cytosol] + H+ [cytosol] | several | - | WP_004855790.1 | -
Guanine transport via diffusion (periplasm) | Guanine [periplasm] ⇌ Guanine [cytosol] | several | - | - | -
H2O transport via diffusion (periplasm) | H2O [periplasm] ⇌ H2O [cytosol] | several | - | none (spontaneous) | -
Hydrogen transport diffusion (periplasm) | H2 [periplasm] ⇌ H2 [cytosol] | several | - | none (spontaneous) | -
L-histidine reversible transport via proton symport (periplasm) | H+ [periplasm] + L-Histidine [periplasm] ⇌ H+ [cytosol] + L-Histidine [cytosol] | several | - | WP_004856927.1 | -
Hypoxanthine transport (periplasm) | Hypoxanthine [periplasm] ⇌ Hypoxanthine [cytosol] | several | - | - | -
L-isoleucine reversible transport via proton symport (periplasm) | H+ [periplasm] + L-Isoleucine [periplasm] ⇌ H+ [cytosol] + L-Isoleucine [cytosol] | several | - | - | -
L-lysine transport out via proton antiport (cytoplasm to periplasm) | L-Lysine [cytosol] + H+ [periplasm] → H+ [cytosol] + L-Lysine [periplasm] | several | - | WP_004856202.1 | -
Methanol reversible transport via diffusion (periplasm) | Methanol [periplasm] ⇌ Methanol [cytosol] | several | - | none (spontaneous) | -
Phosphatidate transport via ABC system (n-C12:0, periplasm) | ATP [cytosol] + H2O [cytosol] + 1,2-didodecanoyl-sn-glycerol 3-phosphate [cytosol] → ADP [cytosol] + H+ [cytosol] + Phosphate [cytosol] + 1,2-didodecanoyl-sn-glycerol 3-phosphate [periplasm] | several | - | WP_004854841.1 or WP_004856179.1 | -
Phosphatidate transport via ABC system (n-C14:0, periplasm) | ATP [cytosol] + H2O [cytosol] + 1,2-ditetradecanoyl-sn-glycerol 3-phosphate [cytosol] → ADP [cytosol] + H+ [cytosol] + Phosphate [cytosol] + 1,2-ditetradecanoyl-sn-glycerol 3-phosphate [periplasm] | several | - | WP_004854841.1 or WP_004856179.1 | -
Phosphatidate transport via ABC system (n-C14:1, periplasm) | ATP [cytosol] + H2O [cytosol] + 1,2-ditetradec-7-enoyl-sn-glycerol 3-phosphate [cytosol] → ADP [cytosol] + H+ [cytosol] + Phosphate [cytosol] + 1,2-ditetradec-7-enoyl-sn-glycerol 3-phosphate [periplasm] | several | - | WP_004854841.1 or WP_004856179.1 | -
Phosphatidate transport via ABC system (n-C16:0, periplasm) | ATP [cytosol] + H2O [cytosol] + 1,2-dihexadecanoyl-sn-glycerol 3-phosphate [cytosol] → ADP [cytosol] + H+ [cytosol] + Phosphate [cytosol] + 1,2-dihexadecanoyl-sn-glycerol 3-phosphate [periplasm] | several | - | WP_004854841.1 or WP_004856179.1 | -
Phosphatidate transport via ABC system (n-C16:1, periplasm) | ATP [cytosol] + H2O [cytosol] + 1,2-dihexadec-9-enoyl-sn-glycerol 3-phosphate [cytosol] → ADP [cytosol] + H+ [cytosol] + Phosphate [cytosol] + 1,2-dihexadec-9-enoyl-sn-glycerol 3-phosphate [periplasm] | several | - | WP_004854841.1 or WP_004856179.1 | -
Phosphatidate transport via ABC system (n-C18:0, periplasm) | ATP [cytosol] + H2O [cytosol] + 1,2-dioctadecanoyl-sn-glycerol 3-phosphate [cytosol] → ADP [cytosol] + H+ [cytosol] + Phosphate [cytosol] + 1,2-dioctadecanoyl-sn-glycerol 3-phosphate [periplasm] | several | - | WP_004854841.1 or WP_004856179.1 | -
Phosphatidate transport via ABC system (n-C18:1, periplasm) | ATP [cytosol] + H2O [cytosol] + 1,2-dioctadec-11-enoyl-sn-glycerol 3-phosphate [cytosol] → ADP [cytosol] + H+ [cytosol] + Phosphate [cytosol] + 1,2-dioctadec-11-enoyl-sn-glycerol 3-phosphate [periplasm] | several | - | WP_004854841.1 or WP_004856179.1 | -
Phosphatidylethanolamine transport via ABC system (n-C12:0, periplasm) | ATP [cytosol] + H2O [cytosol] + Phosphatidylethanolamine (didodecanoyl, n-C12:0) [cytosol] → ADP [cytosol] + H+ [cytosol] + Phosphate [cytosol] + Phosphatidylethanolamine (didodecanoyl, n-C12:0) [periplasm] | several | - | WP_004854841.1 or WP_004856179.1 | -
Phosphatidylethanolamine transport via ABC system (n-C14:0, periplasm) | ATP [cytosol] + H2O [cytosol] + Phosphatidylethanolamine (ditetradecanoyl, n-C14:0) [cytosol] → ADP [cytosol] + H+ [cytosol] + Phosphate [cytosol] + Phosphatidylethanolamine (ditetradecanoyl, n-C14:0) [periplasm] | several | - | WP_004854841.1 or WP_004856179.1 | -
Phosphatidylethanolamine transport via ABC system (n-C14:1, periplasm) | ATP [cytosol] + H2O [cytosol] + Phosphatidylethanolamine (ditetradec-7-enoyl, n-C14:1) [cytosol] → ADP [cytosol] + H+ [cytosol] + Phosphate [cytosol] + Phosphatidylethanolamine (ditetradec-7-enoyl, n-C14:1) [periplasm] | several | - | WP_004854841.1 or WP_004856179.1 | -
Phosphatidylethanolamine transport via ABC system (n-C16:0, periplasm) | ATP [cytosol] + H2O [cytosol] + Phosphatidylethanolamine (dihexadecanoyl, n-C16:0) [cytosol] → ADP [cytosol] + H+ [cytosol] + Phosphate [cytosol] + Phosphatidylethanolamine (dihexadecanoyl, n-C16:0) [periplasm] | several | - | WP_004854841.1 or WP_004856179.1 | -
Phosphatidylethanolamine transport via ABC system (n-C16:1, periplasm) | ATP [cytosol] + H2O [cytosol] + Phosphatidylethanolamine (dihexadec-9enoyl, n-C16:1) [cytosol] → ADP [cytosol] + H+ [cytosol] + Phosphate [cytosol] + Phosphatidylethanolamine (dihexadec-9enoyl, n-C16:1) [periplasm] | several | - | WP_004854841.1 or WP_004856179.1 | -
Phosphatidylethanolamine transport via ABC system (n-C18:0, periplasm) | ATP [cytosol] + H2O [cytosol] + Phosphatidylethanolamine (dioctadecanoyl, n-C18:0) [cytosol] → ADP [cytosol] + H+ [cytosol] + Phosphate [cytosol] + Phosphatidylethanolamine (dioctadecanoyl, n-C18:0) [periplasm] | several | - | WP_004854841.1 or WP_004856179.1 | -
Phosphatidylethanolamine transport via ABC system (n-C18:1, periplasm) | ATP [cytosol] + H2O [cytosol] + Phosphatidylethanolamine (dioctadec-11-enoyl, n-C18:1) [cytosol] → ADP [cytosol] + H+ [cytosol] + Phosphate [cytosol] + Phosphatidylethanolamine (dioctadec-11-enoyl, n-C18:1) [periplasm] | several | - | WP_004854841.1 or WP_004856179.1 | -
Phosphatidylglycerol transport via ABC system (n-C12:0, periplasm) | ATP [cytosol] + H2O [cytosol] + Phosphatidylglycerol (didodecanoyl, n-C12:0) [cytosol] → ADP [cytosol] + H+ [cytosol] + Phosphate [cytosol] + Phosphatidylglycerol (didodecanoyl, n-C12:0) [periplasm] | several | - | WP_004854841.1 or WP_004856179.1 | -
Phosphatidylglycerol transport via ABC system (n-C14:0, periplasm) | ATP [cytosol] + H2O [cytosol] + Phosphatidylglycerol (ditetradecanoyl, n-C14:0) [cytosol] → ADP [cytosol] + H+ [cytosol] + Phosphate [cytosol] + Phosphatidylglycerol (ditetradecanoyl, n-C14:0) [periplasm] | several | - | WP_004854841.1 or WP_004856179.1 | -
Phosphatidylglycerol transport via ABC system (n-C14:1, periplasm) | ATP [cytosol] + H2O [cytosol] + Phosphatidylglycerol (ditetradec-7-enoyl, n-C14:1) [cytosol] → ADP [cytosol] + H+ [cytosol] + Phosphate [cytosol] + Phosphatidylglycerol (ditetradec-7-enoyl, n-C14:1) [periplasm] | several | - | WP_004854841.1 or WP_004856179.1 | -
Phosphatidylglycerol transport via ABC system (n-C16:0, periplasm) | ATP [cytosol] + H2O [cytosol] + Phosphatidylglycerol (dihexadecanoyl, n-C16:0) [cytosol] → ADP [cytosol] + H+ [cytosol] + Phosphate [cytosol] + Phosphatidylglycerol (dihexadecanoyl, n-C16:0) [periplasm] | several | - | WP_004854841.1 or WP_004856179.1 | -
Phosphatidylglycerol transport via ABC system (n-C16:1, periplasm) | ATP [cytosol] + H2O [cytosol] + Phosphatidylglycerol (dihexadec-9-enoyl, n-C16:1) [cytosol] → ADP [cytosol] + H+ [cytosol] + Phosphate [cytosol] + Phosphatidylglycerol (dihexadec-9-enoyl, n-C16:1) [periplasm] | several | - | WP_004854841.1 or WP_004856179.1 | -
Phosphatidylglycerol transport via ABC system (n-C18:0, periplasm) | ATP [cytosol] + H2O [cytosol] + Phosphatidylglycerol (dioctadecanoyl, n-C18:0) [cytosol] → ADP [cytosol] + H+ [cytosol] + Phosphate [cytosol] + Phosphatidylglycerol (dioctadecanoyl, n-C18:0) [periplasm] | several | - | WP_004854841.1 or WP_004856179.1 | -
Phosphatidylglycerol transport via ABC system (n-C18:1, periplasm) | ATP [cytosol] + H2O [cytosol] + Phosphatidylglycerol (dioctadec-11-enoyl, n-C18:1) [cytosol] → ADP [cytosol] + H+ [cytosol] + Phosphate [cytosol] + Phosphatidylglycerol (dioctadec-11-enoyl, n-C18:1) [periplasm] | several | - | WP_004854841.1 or WP_004856179.1 | -
Phosphatidylglycerophosphate transport via ABC system (n-C12:0, periplasm) | ATP [cytosol] + H2O [cytosol] + Phosphatidylglycerophosphate (didodecanoyl, n-C12:0) [cytosol] → ADP [cytosol] + H+ [cytosol] + Phosphate [cytosol] + Phosphatidylglycerophosphate (didodecanoyl, n-C12:0) [periplasm] | several | - | WP_004854841.1 or WP_004856179.1 | -
Phosphatidylglycerophosphate transport via ABC system (n-C14:0, periplasm) | ATP [cytosol] + H2O [cytosol] + Phosphatidylglycerophosphate (ditetradecanoyl, n-C14:0) [cytosol] → ADP [cytosol] + H+ [cytosol] + Phosphate [cytosol] + Phosphatidylglycerophosphate (ditetradecanoyl, n-C14:0) [periplasm] | several | - | WP_004854841.1 or WP_004856179.1 | -
Phosphatidylglycerophosphate transport via ABC system (n-C14:1, periplasm) | ATP [cytosol] + H2O [cytosol] + Phosphatidylglycerophosphate (ditetradec-7-enoyl, n-C14:1) [cytosol] → ADP [cytosol] + H+ [cytosol] + Phosphate [cytosol] + Phosphatidylglycerophosphate (ditetradec-7-enoyl, n-C14:1) [periplasm] | several | - | WP_004854841.1 or WP_004856179.1 | -
Phosphatidylglycerophosphate transport via ABC system (n-C16:0, periplasm) | ATP [cytosol] + H2O [cytosol] + Phosphatidylglycerophosphate (dihexadecanoyl, n-C16:0) [cytosol] → ADP [cytosol] + H+ [cytosol] + Phosphate [cytosol] + Phosphatidylglycerophosphate (dihexadecanoyl, n-C16:0) [periplasm] | several | - | WP_004854841.1 or WP_004856179.1 | -
Phosphatidylglycerophosphate transport via ABC system (n-C16:1, periplasm) | ATP [cytosol] + H2O [cytosol] + Phosphatidylglycerophosphate (dihexadec-9-enoyl, n-C16:1) [cytosol] → ADP [cytosol] + H+ [cytosol] + Phosphate [cytosol] + Phosphatidylglycerophosphate (dihexadec-9-enoyl, n-C16:1) [periplasm] | several | - | WP_004854841.1 or WP_004856179.1 | -
Phosphatidylglycerophosphate transport via ABC system (n-C18:0, periplasm) | ATP [cytosol] + H2O [cytosol] + Phosphatidylglycerophosphate (dioctadecanoyl, n-C18:0) [cytosol] → ADP [cytosol] + H+ [cytosol] + Phosphate [cytosol] + Phosphatidylglycerophosphate (dioctadecanoyl, n-C18:0) [periplasm] | several | - | WP_004854841.1 or WP_004856179.1 | -
Phosphatidylglycerophosphate transport via ABC system (n-C18:1, periplasm) | ATP [cytosol] + H2O [cytosol] + Phosphatidylglycerophosphate (dioctadec-11-enoyl, n-C18:1) [cytosol] → ADP [cytosol] + H+ [cytosol] + Phosphate [cytosol] + Phosphatidylglycerophosphate (dioctadec-11-enoyl, n-C18:1) [periplasm] | several | - | WP_004854841.1 or WP_004856179.1 | -
L-phenylalanine reversible transport via proton symport (periplasm) | H+ [periplasm] + L-Phenylalanine [periplasm] ⇌ H+ [cytosol] + L-Phenylalanine [cytosol] | several | - | WP_004856927.1 | -
Na+/Propionate symporter (periplasm) | Sodium [periplasm] + Propionate (n-C3:0) [periplasm] → Sodium [cytosol] + Propionate (n-C3:0) [cytosol] | several | - | - | -
L-Prolinylglycine (Pro-Gly) transport via ABC system (periplasm) | ATP [cytosol] + H2O [cytosol] + L-Prolinylglycine [periplasm] → ADP [cytosol] + H+ [cytosol] + Phosphate [cytosol] + L-Prolinylglycine [cytosol] | several | - | - | -
L-proline reversible transport via proton symport (periplasm) | H+ [periplasm] + L-Proline [periplasm] ⇌ H+ [cytosol] + L-Proline [cytosol] | several | - | WP_004854560.1 | -
Pyruvate reversible transport via proton symport (periplasm) | H+ [periplasm] + Pyruvate [periplasm] ⇌ H+ [cytosol] + Pyruvate [cytosol] | several | - | - | -
Shikimate transport in via proton symport (periplasm) | H+ [periplasm] + Shikimate [periplasm] → H+ [cytosol] + Shikimate [cytosol] | several | - | WP_004854786.1 | -
Toluene transport via diffusion | Toluene [periplasm] ⇌ Toluene [cytosol] | several | - | - | -
L-tryptophan reversible transport via proton symport (periplasm) | H+ [periplasm] + L-Tryptophan [periplasm] ⇌ H+ [cytosol] + L-Tryptophan [cytosol] | several | - | WP_004856927.1 | -
L-tyrosine reversible transport via proton symport (periplasm) | H+ [periplasm] + L-Tyrosine [periplasm] ⇌ H+ [cytosol] + L-Tyrosine [cytosol] | several | - | WP_004856927.1 | -
L-arabinose transport via proton symport (periplasm) | L-Arabinose [periplasm] + H+ [periplasm] ⇌ L-Arabinose [cytosol] + H+ [cytosol] | several | - | - | -
L-arabinose transport via proton antiport (periplasm) | L-Arabinose [cytosol] + H+ [periplasm] → H+ [cytosol] + L-Arabinose [periplasm] | several | - | WP_004855649.1 | -
Indole transport via proton symport, irreversible (periplasm) | H+ [cytosol] + Indole [cytosol] → H+ [periplasm] + Indole [periplasm] | several | - | WP_004856355.1 or WP_004856379.1 or (WP_004855401.1 and WP_004856355.1) or (WP_004855401.1 and WP_004856355.1 and WP_035451997.1) | -
Indole transport via proton symport, reversible (periplasm) | H+ [periplasm] + Indole [periplasm] ⇌ H+ [cytosol] + Indole [cytosol] | several | - | - | -
Lactose transport via proton aniport (periplasm) | Lactose [cytosol] + H+ [periplasm] → H+ [cytosol] + Lactose [periplasm] | several | - | WP_004855649.1 | -
Lactose transport via proton symport (periplasm) | H+ [periplasm] + Lactose [periplasm] ⇌ H+ [cytosol] + Lactose [cytosol] | several | - | - | -
Melibiose transport in via symport (periplasm) | H+ [periplasm] + Melibiose [periplasm] → H+ [cytosol] + Melibiose [cytosol] | several | - | - | -
Melibiose transport in via antiport (periplasm) | Melibiose [cytosol] + H+ [periplasm] → H+ [cytosol] + Melibiose [periplasm] | several | - | WP_004855649.1 | -